RNA processing > RNA surveillance > exosome complex > associated co-factor activities > Nuclear Exosome Targeting (NEXT) activation complex > component ZCCHC8
Oropetium thomaeum, MapMan bin assignment (PLAZA 5.0)

Identifier: 16.4.1.2.3.3
Parent bin: RNA processing > RNA surveillance > exosome complex > associated co-factor activities > Nuclear Exosome Targeting (NEXT) activation complex

Genes assigned to this bin (1):
- Ot_Chr2_g15965
